Organism: Achromobacter pulmonis. Proteins placed by automatic annotation (unreviewed entries).

Sub-pathway: (S)-dihydroorotate from bicarbonate
Step 1 of 3: carbamoyl-phosphate synthase (glutamine-hydrolyzing) (EC 6.3.5.5); glutaminase (EC 3.5.1.2). Genes: carA (C1I89_15385, A0A2N8KHV8), carA (LMG26788_04158, A0A6S7E756)
  hydrogencarbonate + L-glutamine + 2 ATP + H2O = carbamoyl phosphate + L-glutamate + 2 ADP + phosphate + 2 H(+) [RHEA:18633]
  L-glutamine + H2O = L-glutamate + NH4(+) [RHEA:15889]
Step 1 of 3: carbamoyl-phosphate synthase (glutamine-hydrolyzing) (EC 6.3.5.5); carbamoyl-phosphate synthase (ammonia) (EC 6.3.4.16). Genes: carB (C1I89_15380, A0A2N8KG74), carB_1 (LMG26788_04157, A0A6S7E6U1)
  hydrogencarbonate + L-glutamine + 2 ATP + H2O = carbamoyl phosphate + L-glutamate + 2 ADP + phosphate + 2 H(+) [RHEA:18633]
  hydrogencarbonate + NH4(+) + 2 ATP = carbamoyl phosphate + 2 ADP + phosphate + 2 H(+) [RHEA:18029]
Step 2 of 3: aspartate carbamoyltransferase (EC 2.1.3.2). Genes: C1I89_22905 (A0A2N8KDZ4), pyrB_2 (LMG26788_02332, A0A6S7DMH5)
  carbamoyl phosphate + L-aspartate = N-carbamoyl-L-aspartate + phosphate + H(+) [RHEA:20013]
Step 3 of 3: dihydroorotase (EC 3.5.2.3). Genes: pyrC (C1I89_26605, A0A2N8KAW7), pyrC (LMG26788_04859, A0A6S7EK31)
  (S)-dihydroorotate + H2O = N-carbamoyl-L-aspartate + H(+) [RHEA:24296]

Sub-pathway: orotate from (S)-dihydroorotate (quinone route)
Step 1 of 1: dihydroorotate dehydrogenase (quinone) (EC 1.3.5.2). Genes: pyrD (C1I89_27800, A0A2N8KBF8), pyrD (LMG26788_02636, A0A6S7DNZ4)
  (S)-dihydroorotate + a quinone = orotate + a quinol [RHEA:30187]

Sub-pathway: UMP from orotate
Step 1 of 2: orotate phosphoribosyltransferase (EC 2.4.2.10). Genes: pyrE (C1I89_25665, A0A2N8KCP4), pyrE (LMG26788_03589, A0A6S7DIG0)
  orotidine 5'-phosphate + diphosphate = orotate + 5-phospho-alpha-D-ribose 1-diphosphate [RHEA:10380]
Step 2 of 2: orotidine-5'-phosphate decarboxylase (EC 4.1.1.23). Genes: pyrF (C1I89_17635, A0A2N8KHB5), pyrF (LMG26788_01445, A0A6S7DPN2)
  orotidine 5'-phosphate + H(+) = UMP + CO2 [RHEA:11596]

Pathway: UMP biosynthesis via de novo pathway (pyrimidine metabolism) in Achromobacter pulmonis.
